Pathway: Phosphotransferase system (PTS) - Ketobacter alkanivorans
KEGG pathway kak02060
Organism: Ketobacter alkanivorans (Prokaryotes > Bacteria > other Gammaproteobacteria > Ketobacter)
Derived from the reference map by orthology, which does not show that the pathway is active here.
Class: Environmental Information Processing > Membrane transport

The phosphoenolpyruvate (PEP)-dependent phosphotransferase system (PTS) is a major mechanism used by bacteria for uptake of carbohydrates, particularly hexoses, hexitols, and disaccharides, where the source of energy is from PEP. The PTS consists of two general components, enzyme I (EI) and histidine phosphocarrier protein (HPr), and of membrane-bound sugar specific permeases (enzymes II). Each enzyme II (EII) complex consists of one or two hydrophobic integral membrane domains (domains C and D) and two hydrophilic domains (domains A and B). EII complexes may exist as distinct proteins or as a single multidomain protein. The PTS catalyzes the uptake of carbohydrates and their conversion into their respective phosphoesters during transport. There are four successive phosphoryl transfers in the PTS. Initial autophosphorylation of EI, using PEP as a substrate, is followed by transfer of the phosphoryl group from EI to HPr. EIIA catalyzes the self-phosphoryl transfer from HPr after which the phosphoryl group is transferred to histidine or cysteine residues of EIIB. The sugar is transported through the membrane-bound EIIC and is phosphorylated by the appropriate sugar-specific EIIB.

Interactions and regulation (reference wiring, genes placed by orthology):
* Kalk_13645 [ptsP] activates Kalk_17170 [ptsO] by phosphorylation.
* Kalk_17170 [ptsO] activates ptsN by phosphorylation.
* Nitrogen is linked to ptsN (relation type not given).

Genes:
* Kalk_13645: phosphoenolpyruvate--protein phosphotransferase [K08484; EC 2.7.3.9]
* Kalk_17170: phosphocarrier protein HPr [K08485]
* ptsN (Kalk_17180): PTS IIA-like nitrogen-regulatory protein PtsN [K02806; EC 2.7.1.-]
